Organism: Secale cereale
Source: MapMan bin assignment (PLAZA 5.0)

Genes assigned to this bin (1):
- GWHGASIY011375

MapMan bin: RNA processing > pre-mRNA splicing > U12-type-intron-specific minor spliceosome > U11/U12 small nuclear ribonucleoprotein particle (snRNP) > protein factor (U11/U12-25K)
Identifier: 16.2.4.2.2
Parent bin: RNA processing > pre-mRNA splicing > U12-type-intron-specific minor spliceosome > U11/U12 small nuclear ribonucleoprotein particle (snRNP)
